AMP biosynthesis via de novo pathway in Vespula germanica

Class: Purine metabolism. Proteins placed by automatic annotation (unreviewed entries).

Sub-pathway: AMP from IMP
Step 1 of 2: adenylosuccinate synthase (EC 6.3.4.4). Genes: HZH68_007101 (A0A834KCD9)
  IMP + L-aspartate + GTP = N(6)-(1,2-dicarboxyethyl)-AMP + GDP + phosphate + 2 H(+) [RHEA:15753]
Step 2 of 2: adenylosuccinate lyase (EC 4.3.2.2). Genes: HZH68_005143 (A0A834KD33)
  N(6)-(1,2-dicarboxyethyl)-AMP = fumarate + AMP [RHEA:16853]
  (2S)-2-[5-amino-1-(5-phospho-beta-D-ribosyl)imidazole-4-carboxamido]succinate = 5-amino-1-(5-phospho-beta-D-ribosyl)imidazole-4-carboxamide + fumarate [RHEA:23920]
